Organism: Eucalyptus grandis
Source: MapMan bin assignment (PLAZA 5.0)

Ubiquitin adaptor protein (10):
LOC104428817, Eucgr.L00736, LOC104449659, LOC104450428, LOC104424275, LOC104436951, Eucgr.F04283, Eucgr.C01599, LOC104417980, LOC104450890

Deubiquitination (5):
- LOC104433181 (vacuolar-sorting protein BRO1)
- LOC104421744 (AMSH-like ubiquitin thioesterase 1)
- Eucgr.B00739
- LOC104433532 (AMSH-like ubiquitin thioesterase 2)
- LOC104415218 (AMSH-like ubiquitin thioesterase 3)

MapMan bin: Vesicle trafficking > endocytic trafficking > ubiquitylated cargo adaptation
Identifier: 22.4.3
Parent bin: Vesicle trafficking > endocytic trafficking
Child terms with annotated genes: Vesicle trafficking > endocytic trafficking > ubiquitylated cargo adaptation > ubiquitin adaptor protein (TOL) (10); Vesicle trafficking > endocytic trafficking > ubiquitylated cargo adaptation > cargo deubiquitination (5)
